Protoporphyrin-IX biosynthesis in Spirilliplanes yamanashiensis

Class: Porphyrin-containing compound metabolism. Proteins placed by automatic annotation (unreviewed entries).

Sub-pathway: 5-aminolevulinate from L-glutamyl-tRNA(Glu)
Step 1 of 2: glutamyl-tRNA reductase (EC 1.2.1.70). Genes: hemA (Sya03_00550, A0A8J4DGI8)
  (S)-4-amino-5-oxopentanoate + tRNA(Glu) + NADP(+) = L-glutamyl-tRNA(Glu) + NADPH + H(+) [RHEA:12344]
Step 2 of 2: glutamate-1-semialdehyde 2,1-aminomutase (EC 5.4.3.8). Genes: hemL (Sya03_29080, A0A8J3Y7X0)
  (S)-4-amino-5-oxopentanoate = 5-aminolevulinate [RHEA:14265]

Sub-pathway: coproporphyrinogen-III from 5-aminolevulinate
Step 1 of 4: porphobilinogen synthase (EC 4.2.1.24). Genes: hemB (Sya03_00580, A0A8J3Y2Z5)
  2 5-aminolevulinate = porphobilinogen + 2 H2O + H(+) [RHEA:24064]
Step 4 of 4: uroporphyrinogen decarboxylase (EC 4.1.1.37). Genes: hemE (Sya03_10370, A0A8J3Y531)
  uroporphyrinogen III + 4 H(+) = coproporphyrinogen III + 4 CO2 [RHEA:19865]
